Gut microbiome atlas model msp_0342: Glycerolipid metabolism
Organism: Flavonifractor sp. 2789STDY5834931 / Clostridiales bacterium CCNA10 (metagenomic species pangenome msp_0342)
11 reactions.
The model file names no subsystems; reactions are grouped by the subsystem or pathway that their identifiers have in BiGG, VMH, KEGG or MetaCyc, so a group may be only a fragment of its pathway.

- NADH + H+ + D-Glyceraldehyde -> NAD + Glycerol in the cytosol. Glycerol:NAD+ oxidoreductase (EC 1.1.1.1, 1.1.1.2, 1.1.1.21, 1.1.1.72), no gene assigned.
- ATP + Glycerol -> ADP + Glycerol-3-phosphate in the cytosol. ATP:glycerol 3-phosphotransferase (EC 2.7.1.30), no gene assigned.
- Glycerol-3-phosphate + Acyl-CoA -> CoA + 1-Acyl-sn-glycerol 3-phosphate in the cytosol. acyl-CoA:sn-glycerol-3-phosphate 1-O-acyltransferase (EC 2.3.1.15), no gene assigned.
- 1-Acyl-sn-glycerol 3-phosphate + Acyl-CoA -> CoA + 1,2-diacyl-sn-glycerol 3-phosphate in the cytosol. 1-acylglycerol-3-phosphate O-acyltransferase (EC 2.3.1.51), no gene assigned.
- NADPH + H+ + D-Glyceraldehyde -> NADP + Glycerol in the cytosol. Glycerol:NADP+ oxidoreductase (EC 1.1.1.1, 1.1.1.2, 1.1.1.21, 1.1.1.72), no gene assigned.
- H2O + Glyceride -> Carboxylic acid + H+ + Glycerol in the cytosol. Glycerol-ester acylhydrolase (EC 3.1.1.23, 3.1.1.79), no gene assigned.
- H2O + NAD + D-Glyceraldehyde -> NADH + 2 H+ + Glycerate in the cytosol. D-Glyceraldehyde:NAD+ oxidoreductase (EC 1.2.1.3), no gene assigned.
- Phosphatidylglycerol + Diglucosyl-diacylglycerol <-> 1,2-Diacyl-sn-glycerol + Glycerophosphoglycoglycerolipid in the cytosol. Phosphatidylglycerol:membrane-derived-oligosaccharide-D-glucose (EC 2.7.8.20), no gene assigned.
- ATP + 1,2-Diacyl-sn-glycerol -> ADP + 1,2-diacyl-sn-glycerol 3-phosphate in the cytosol. ATP:1,2-diacylglycerol 3-phosphotransferase (EC 2.7.1.107), no gene assigned.
- UDP-glucose + 1,2-Diacyl-sn-glycerol <-> UDP + Glcbeta1->3acyl2Gro in the cytosol. UDPglucose:1,2-diacylglycerol 3-D-glucosyltransferase (EC 2.4.1.157), no gene assigned.
- H2O + DGDG -> Galactose + MGDG in the cytosol. Digalactosyl-diacylglycerol galactohydrolase (EC 3.2.1.22), no gene assigned.